External stimuli response > pathogen > defense mechanisms > WRKY33-dependent plant immunity > transcription factor (WRKY33)
Arabidopsis thaliana, MapMan bin assignment (MapMan store resource 532)

Identifier: 26.9.3.3.1
Parent bin: External stimuli response > pathogen > defense mechanisms > WRKY33-dependent plant immunity

Genes assigned to this bin (1):
- WRKY33 (WRKY DNA-binding protein 33)
